One subsystem of 16bestgem Pylaiella littoralis, a genome-scale metabolic model of Pylaiella littoralis: 4 reactions and 29 genes.

- β-D-galactopyranose <=> α-D-galactopyranose in the cytosol. D-galactose 1-epimerase, encoded by (P_littoralis_Contig227_73_2) or (P_littoralis_Contig317_64_2).
- α-D-galactopyranose + ATP <=> H+ + α-D-galactose 1-phosphate + ADP in the cytosol. ATP:D-galactose 1-phosphotransferase, encoded by (P_littoralis_Contig190_127_1 and P_littoralis_Contig454_7_2) or (P_littoralis_Contig454_7_2) or (P_littoralis_Contig167_21_1 and P_littoralis_Contig167_12_1) or (P_littoralis_Contig190_127_1) or (P_littoralis_Contig67_52_9) or (P_littoralis_Contig830_18_1 and P_littoralis_Contig167_39_1 and P_littoralis_Contig167_35_1 and P_littoralis_Contig291_75_1 and P_littoralis_Contig629_20_1 and P_littoralis_Contig167_23_1 and P_littoralis_Contig167_21_1 and P_littoralis_Contig178_97_1 and P_littoralis_Contig687_42_1 and P_littoralis_Contig167_12_1) or (P_littoralis_Contig167_23_1) or (P_littoralis_Contig830_18_1) or (P_littoralis_Contig167_39_1 and P_littoralis_Contig167_35_1 and P_littoralis_Contig629_20_1 and P_littoralis_Contig178_97_1 and P_littoralis_Contig687_42_1) or (P_littoralis_Contig1041_12_2 and P_littoralis_Contig1041_9_1) or (P_littoralis_Contig167_39_1 and P_littoralis_Contig167_35_1 and P_littoralis_Contig629_20_1 and P_littoralis_Contig167_23_1 and P_littoralis_Contig167_21_1 and P_littoralis_Contig178_97_1 and P_littoralis_Contig687_42_1 and P_littoralis_Contig167_12_1).
- α-D-glucopyranose 1-phosphate <=> D-glucopyranose 6-phosphate in the cytosol. alpha-D-Glucose 1-phosphate 1,6-phosphomutase, encoded by (P_littoralis_Contig994_13_1 and P_littoralis_Contig15_25_1) or (P_littoralis_Contig605_1_3) or (P_littoralis_Contig161_61_1) or (P_littoralis_Contig449_27_1) or (P_littoralis_Contig10_144_2) or (P_littoralis_Contig605_1_3 and P_littoralis_Contig31_4_1) or (P_littoralis_Contig186_115_1) or (P_littoralis_Contig31_4_1) or (P_littoralis_Contig154_103_1).
- UDP-α-D-glucose <=> UDP-α-D-galactose in the cytosol. UDPglucose 4-epimerase, encoded by (P_littoralis_Contig303_70_1) or (P_littoralis_Contig230_71_2) or (P_littoralis_Contig303_70_1 and P_littoralis_Contig230_71_2) or (P_littoralis_Contig101_129_2).

Subsystem: D-galactose degradation I (Leloir pathway)